Organism: Allium sativum
Source: MapMan bin assignment (PLAZA 5.0)

Genes assigned to this bin (1):
- Asa7G03802

MapMan bin: RNA biosynthesis > DNA-dependent RNA polymerase (Pol) complexes > Pol V catalytic components > subunit 2
Identifier: 15.1.5.2
Parent bin: RNA biosynthesis > DNA-dependent RNA polymerase (Pol) complexes > Pol V catalytic components
